Arginine and proline metabolism - Chitinirhabdus sediminis
KEGG pathway cses00330
Organism: Chitinirhabdus sediminis (Prokaryotes > Bacteria > Betaproteobacteria > Chitinirhabdus)
The steps and any description are KEGG's general ones. This genome's genes are matched to them by orthology.
Only part of this genome's gene assignments is listed here.
Class: Metabolism > Amino acid metabolism

Reactions:
- L-Arginine => N2-Succinyl-L-arginine. Succinyl-CoA + L-Arginine <=> CoA + N2-Succinyl-L-arginine (R00832, EC 2.3.1.109). Catalysed by arginine N-succinyltransferase: astA (ACTSKR_05235).
